L-threonine degradation via oxydo-reductase pathway in Rahnella sikkimica

Class: Amino-acid degradation. Proteins placed by automatic annotation (unreviewed entries).

Sub-pathway: glycine from L-threonine
Step 1 of 2: L-threonine 3-dehydrogenase (EC 1.1.1.103). Genes: tdh (BV494_17310, A0A2L1UUF0)
  L-threonine + NAD(+) = (2S)-2-amino-3-oxobutanoate + NADH + H(+) [RHEA:13161]
Step 2 of 2: glycine C-acetyltransferase (EC 2.3.1.29). Genes: kbl (BV494_17305, A0A2L1UUS8)
  glycine + acetyl-CoA = (2S)-2-amino-3-oxobutanoate + CoA [RHEA:20736]
